Organism: Stutzerimonas zhaodongensis. Proteins placed by automatic annotation (unreviewed entries).

Sub-pathway: malonyl-CoA from acetyl-CoA
Step 1 of 1: biotin carboxylase (EC 6.3.4.14). Genes: accC (EA797_19785, A0A3M2HEE1)
  N(6)-biotinyl-L-lysyl-[protein] + hydrogencarbonate + ATP = N(6)-carboxybiotinyl-L-lysyl-[protein] + ADP + phosphate + H(+) [RHEA:13501]
Step 1 of 1: acetyl-CoA carboxytransferase (EC 2.1.3.15). Genes: accA (EA797_11075, A0A3M2HV63), accD (EA797_05540, A0A3M2HX35)
  N(6)-carboxybiotinyl-L-lysyl-[protein] + acetyl-CoA = N(6)-biotinyl-L-lysyl-[protein] + malonyl-CoA [RHEA:54728]

Pathway: malonyl-CoA biosynthesis (lipid metabolism) in Stutzerimonas zhaodongensis.
